Cysteine and methionine metabolism in Candidatus Pelagibacter ubique HTCC1062
Subsystem of KBase model GCF_000012345.1, a genome-scale metabolic model of Candidatus Pelagibacter ubique HTCC1062. It holds 16 reactions and 12 genes.
The model file names no subsystems; reactions are grouped by the subsystem or pathway that their identifiers have in BiGG, VMH, KEGG or MetaCyc, so a group may be only a fragment of its pathway.

1. acetyl-CoA:L-serine O-acetyltransferase, EC 2.3.1.30
   Acetyl-CoA + L-Serine → CoA + O-Acetyl-L-serine  (cytosol)
   Genes: epsC [SAR11_RS03980]

2. O3-acetyl-L-serine:hydrogen-sulfide 2-amino-2-carboxyethyltransferase, EC 2.5.1.47, 2.5.1.65
   H2S + O-Acetyl-L-serine → Acetate + L-Cysteine  (cytosol)
   Genes: SAR11_RS03975

3. L-Cysteine hydrogen-sulfide-lyase (deaminating; pyruvate-forming), EC 4.1.99.1, 4.4.1.1, 4.4.1.28
   H2O + L-Cysteine → NH3 + Pyruvate + H+ + H2S  (cytosol)
   Genes: SAR11_RS04165

4. O4-succinyl-L-homoserine:hydrogen sulfide S-(3-amino-3-carboxypropyl)transferase, EC 2.5.1.-, 2.5.1.48
   H2S + O-Succinyl-L-homoserine → Succinate + Homocysteine  (cytosol)
   Genes: SAR11_RS06310 and SAR11_RS05155

5. S-Adenosyl-L-methionine:L-homocysteine S-methyltransferase, EC 2.1.1.10
   S-Adenosyl-L-methionine + Homocysteine ⇌ S-Adenosyl-homocysteine + L-Methionine + H+  (cytosol)
   Genes: SAR11_RS03785

6. S-Adenosyl-L-homocysteine homocysteinylribohydrolase, EC 3.2.2.9
   H2O + S-Adenosyl-homocysteine ⇌ Adenine + S-Ribosylhomocysteine  (cytosol)
   Genes: SAR11_RS06085

7. Methylthioadenosine methylthioribohydrolase, EC 3.2.2.16, 3.2.2.9
   H2O + 5-Methylthioadenosine ⇌ Adenine + 5-Methylthio-D-ribose  (cytosol)
   Genes: SAR11_RS06085

8. S-Adenosyl-L-homocysteine hydrolase, EC 3.3.1.1
   H2O + S-Adenosyl-homocysteine ⇌ Homocysteine + Adenosine  (cytosol)
   Genes: ahcY [SAR11_RS00985]

9. 5-Methyltetrahydrofolate:L-homocysteine S-methyltransferase, EC 2.1.1.13
   Homocysteine + 5-Methyltetrahydrofolate → L-Methionine + Tetrahydrofolate  (cytosol)

10. ATP:L-methionine S-adenosyltransferase, EC 2.5.1.6
   H2O + ATP + L-Methionine → Phosphate + PPi + S-Adenosyl-L-methionine + H+  (cytosol)
   Genes: metK [SAR11_RS01940]

11. S-adenosyl-L-methionine carboxy-lyase [(5-deoxy-5-adenosyl)(3-aminopropyl)methylsulfonium-forming], EC 4.1.1.50
   S-Adenosyl-L-methionine + H+ → CO2 + S-Adenosylmethioninamine  (cytosol)
   Genes: speD [SAR11_RS06080]

12. S-Adenosylmethioninamine:putrescine 3-aminopropyltransferase, EC 2.5.1.16
   Putrescine + S-Adenosylmethioninamine → H+ + 5-Methylthioadenosine + Spermidine  (cytosol)
   Genes: speD [SAR11_RS06080]

13. L-methionine:oxidized-thioredoxin S-oxidoreductase, EC 1.8.4.13, 1.8.4.14
   H2O + L-Methionine + trdox ⇌ L-Methionine S-oxide + trdrd  (cytosol)
   Genes: msrA [SAR11_RS00935]

14. O-acetyl-L-homoserine acetate-lyase (L-homocysteine forming)
   H2S2O3 + O-Acetyl-L-homoserine + trdrd → Acetate + H+ + Sulfite + Homocysteine + trdox  (cytosol)
   Genes: SAR11_RS06310 and SAR11_RS05155

15. O-acetyl-L-homoserine:hydrogen sulfide S-(3-amino-3-carboxypropyl)transferase, EC 2.5.1.49, 4.2.99.10
   H2S + O-Acetyl-L-homoserine → Acetate + Homocysteine  (cytosol)
   Genes: SAR11_RS06310 and SAR11_RS05155

16. Acetyl-CoA:L-homoserine O-acetyltransferase, EC 2.3.1.31
   Acetyl-CoA + L-Homoserine → CoA + O-Acetyl-L-homoserine  (cytosol)
   Genes: metX [SAR11_RS01080]

Genes: epsC, SAR11_RS06085, SAR11_RS03785, SAR11_RS03975, SAR11_RS06310, SAR11_RS05155, SAR11_RS04165, metK, msrA, metX, speD, ahcY